Pathway: Methane metabolism - Roseibium aggregatum
KEGG pathway ragg00680
Organism: Roseibium aggregatum (Prokaryotes > Bacteria > Alphaproteobacteria > Roseibium)
The steps and any description are KEGG's general ones. This genome's genes are matched to them by orthology.
Class: Metabolism > Energy metabolism

Methane is metabolized principally by methanotrophs and methanogens in the global carbon cycle. Methanotrophs consume methane as the only source of carbon, while methanogens produce methane as a metabolic byproduct. Methylotrophs, which are microorganisms that can obtain energy for growth by oxidizing one-carbon compounds, such as methanol and methane, are situated between methanotrophs and methanogens. Methanogens can obtain energy for growth by converting a limited number of substrates to methane under anaerobic conditions. Three types of methanogenic pathways are known: CO2 to methane, methanol to methane, and acetate to methane. Methanogens use 2-mercaptoethanesulfonate (CoM; coenzyme M) as the terminal methyl carrier in methanogenesis and have four enzymes for CoM biosynthesis. Coenzyme B-Coenzyme M heterodisulfide reductase (Hdr), requiring for the final reaction steps of methanogenic pathway, is divided into two types: cytoplasmic HdrABC in most methanogens and membrane-bound HdrED in Methanosarcina species. In methanotrophs and methyltrophs methane is oxidized to form formaldehyde, which is at the diverging point for further oxidation to CO2 for energy source and assimilation for biosynthesis. There are three pathways that convert formaldehyde to C2 or C3 compounds: serine pathway, ribulose monophosphate pathway, and xylulose monophosphate pathway. The first two pathways are found in prokaryotes and the third is found in yeast. As a special case of methylotrophs, various amines can be used as carbon sources in trimethylamine metabolism.

## Formaldehyde assimilation, serine pathway (module M00346, partly present)
1) Glycine => L-Serine. 5,10-Methylenetetrahydrofolate + Glycine + H2O <=> Tetrahydrofolate + L-Serine (R00945, EC 2.1.2.1). Catalysed by glycine hydroxymethyltransferase: glyA (QUB73_18810), QUB73_21970.
2) L-Serine => Hydroxypyruvate. L-Serine + Glyoxylate <=> Hydroxypyruvate + Glycine (R00588, EC 2.6.1.45). Catalysed by alanine-glyoxylate transaminase / serine-glyoxylate transaminase / serine-pyruvate transaminase: QUB73_00430.
3) Hydroxypyruvate => D-Glycerate. Reaction R01388. No gene is listed for this step.
4) D-Glycerate => 2-Phospho-D-glycerate. D-Glycerate + ATP <=> 2-Phospho-D-glycerate + ADP (R08572, EC 2.7.1.165). Catalysed by glycerate 2-kinase: QUB73_04250, QUB73_06600.
5) 2-Phospho-D-glycerate <=> Phosphoenolpyruvate. 2-Phospho-D-glycerate <=> Phosphoenolpyruvate + H2O (R00658, EC 4.2.1.11). Catalysed by enolase 1/2/3: eno (QUB73_15545), eno (QUB73_28125).
6) Phosphoenolpyruvate => Oxaloacetate. Reaction R00345. No gene is listed for this step.
7) Oxaloacetate => (S)-Malate. (S)-Malate + NAD+ <=> Oxaloacetate + NADH + H+ (R00342, EC 1.1.1.37). Catalysed by malate dehydrogenase: mdh (QUB73_25980).
8) (S)-Malate => L-Malyl-CoA. Reaction R01256. No gene is listed for this step.
9) L-Malyl-CoA => Glyoxylate. L-Malyl-CoA <=> Acetyl-CoA + Glyoxylate (R00473, EC 4.1.3.24). Catalysed by malyl-CoA/(S)-citramalyl-CoA lyase: QUB73_15510.
10) Glyoxylate => Glycine. Reaction R00588 (QUB73_00430), as in step 2 of module M00346.

## Formaldehyde assimilation, xylulose monophosphate pathway (module M00344, partly present)
1) Formaldehyde => Glycerone. Reaction R01440. No gene is listed for this step.
2) Glycerone => Glycerone phosphate. Reaction R01011. No gene is listed for this step.
3) Glycerone phosphate <=> D-Fructose 1,6-bisphosphate. D-Fructose 1,6-bisphosphate <=> Glycerone phosphate + D-Glyceraldehyde 3-phosphate (R01068, EC 4.1.2.13). Catalysed by fructose-bisphosphate aldolase, class II: fba (QUB73_05735), fba (QUB73_28935).
4) D-Fructose 1,6-bisphosphate => D-Fructose 6-phosphate. D-Fructose 1,6-bisphosphate + H2O <=> D-Fructose 6-phosphate + Orthophosphate (R00762, EC 3.1.3.11). Catalysed by fructose-1,6-bisphosphatase I: QUB73_28940; fructose-1,6-bisphosphatase II / sedoheptulose-1,7-bisphosphatase: glpX (QUB73_16795).

## Further reactions
* (2R)-3-Sulfolactate => 3-Sulfopyruvate. (2R)-3-Sulfolactate + NAD+ <=> 3-Sulfopyruvate + NADH + H+ (R07136, EC 1.1.1.37). Catalysed by malate dehydrogenase: mdh.
* L-Serine => 5,10-Methylenetetrahydromethanopterin. L-Serine + 5,6,7,8-Tetrahydromethanopterin <=> 5,10-Methylenetetrahydromethanopterin + Glycine + H2O (R09099, EC 2.1.2.1). Catalysed by glycine hydroxymethyltransferase: glyA, QUB73_21970.
* Formate => CO2. Formate + NAD+ <=> H+ + CO2 + NADH (R00519, EC 1.17.1.9). Catalysed by formate dehydrogenase major subunit: QUB73_06935, fdhF (QUB73_11250), fdhF (QUB73_21585); formate dehydrogenase iron-sulfur subunit: fdh3B (QUB73_06940), QUB73_11255; formate dehydrogenase subunit delta: QUB73_11240; formate dehydrogenase subunit gamma: QUB73_06945, QUB73_11260; formate dehydrogenase beta subunit: QUB73_21590.
* Methylamine => Formaldehyde. Methylamine + H2O + 2 Amicyanin <=> Formaldehyde + Ammonia + 2 Reduced amicyanin + 2 H+ (R00606, EC 1.4.9.1). Catalysed by quinohemoprotein amine dehydrogenase: peaA (QUB73_11210).
* S-(Hydroxymethyl)glutathione => S-Formylglutathione. S-(Hydroxymethyl)glutathione + NAD+ <=> S-Formylglutathione + NADH + H+ (R06983, EC 1.1.1.284). Catalysed by S-(hydroxymethyl)glutathione dehydrogenase / alcohol dehydrogenase: QUB73_16725.
* S-Formylglutathione => Formate. S-Formylglutathione + H2O <=> Formate + Glutathione (R00527, EC 3.1.2.12). Catalysed by S-formylglutathione hydrolase: fghA (QUB73_16720).
* Methylamine => N-Methyl-L-glutamate. Methylamine + L-Glutamate <=> Ammonia + N-Methyl-L-glutamate (R01586, EC 2.1.1.21). Catalysed by methylamine---glutamate N-methyltransferase subunit C: QUB73_06550.

## Modules complete in this genome
* Serine biosynthesis, glycerate-3P => serine (M00020)
